Organism: Agrobacterium fabrum C58, genome GCF_000092025.1 (Alphaproteobacteria); 3 of 10 orthologous groups of one pathway present.

- AcoB, Pyruvate/2-oxoglutarate/acetoin dehydrogenase complex, dehydrogenase (E1) component, beta subunit (COG0022; EC 1.2.4.1): ATU_RS07050 (WP_006312484.1, 473 aa), ATU_RS16075 (WP_006315045.1, 337 aa)
  N(6)-[(R)-lipoyl]-L-lysyl-[protein] + pyruvate + H(+) = N(6)-[(R)-S(8)-acetyldihydrolipoyl]-L-lysyl-[protein] + CO2
- AceF, Pyruvate/2-oxoglutarate dehydrogenase complex, dihydrolipoamide acyltransferase (E2) component (COG0508; EC 2.3.1.12): ATU_RS07050 (WP_006312484.1, 473 aa), ATU_RS07060 (WP_035256626.1, 452 aa), ATU_RS12825 (WP_010972452.1, 410 aa), ATU_RS16070 (WP_010973068.1, 425 aa)
  N(6)-[(R)-dihydrolipoyl]-L-lysyl-[protein] + acetyl-CoA = N(6)-[(R)-S(8)-acetyldihydrolipoyl]-L-lysyl-[protein] + CoA
- AcoA, TPP-dependent pyruvate or acetoin dehydrogenase subunit alpha (COG1071; EC 1.2.4.1): ATU_RS07045 (WP_035256624.1, 347 aa), ATU_RS16080 (WP_010973069.1, 412 aa)
  N(6)-[(R)-lipoyl]-L-lysyl-[protein] + pyruvate + H(+) = N(6)-[(R)-S(8)-acetyldihydrolipoyl]-L-lysyl-[protein] + CO2
Not found in this genome: PorA (COG0674), PorB (COG1013), PorG (COG1014), PorD (COG1144), PflD (COG1882), AceE (COG2609), PDC1 (COG3961)

Pathway or system: Pyruvate oxidation.
